A KEGG organism pathway
Organism: Castor canadensis (American beaver) (Eukaryotes > Animals > Mammals > Rodents)
Projected from a reference pathway through KEGG orthologs, so not all of it need apply to this organism.

## Reactions
Phosphatidylcholine => Linoleate. Phosphatidylcholine + H2O <=> 1-Acyl-sn-glycero-3-phosphocholine + Linoleate (R07064, EC 3.1.1.4). Catalysed by secretory phospholipase A2: Pla2g2e (109679891), Pla2g12b (109688241), Pla2g10 (109693622), Pla2g12a (109694927), Pla2g1b (109696153), Pla2g3 (109696905), Pla2g2d (109698871), Pla2g5 (109698872), Pla2g2f (109698873), Pla2g2a (109698874), 109698876, Pla2g2c (109698878); phospholipase B1, membrane-associated: Plb1 (109679883); cytosolic phospholipase A2: Pla2g4d (109678488), Pla2g4f (109682660), Pla2g4a (109685136), Pla2g4e (109693126), 109697572, 109697577, 109697580, 109697581; calcium-independent phospholipase A2: Pla2g6 (109692765); HRAS-like suppressor 3: 109683265, 109683273, 109683274.
Linoleate => (9Z,11E)-(13S)-13-Hydroperoxyoctadeca-9,11-dienoic acid. Linoleate + Oxygen <=> (9Z,11E)-(13S)-13-Hydroperoxyoctadeca-9,11-dienoic acid (R03626, EC 1.13.11.33). Catalysed by arachidonate 15-lipoxygenase: Alox15 (109697448).
Linoleate => 9(10)-EpOME. Linoleate + Oxygen + NADPH + H+ <=> 9(10)-EpOME + NADP+ + H2O (R07055, EC 1.14.14.1, 1.14.14.-). Catalysed by cytochrome P450 family 1 subfamily A2: Cyp1a2 (109695949); cytochrome P450 family 2 subfamily C: 109675594, 109686866, 109686867, 109701911; cytochrome P450 family 2 subfamily E1: Cyp2e1 (109701182); cytochrome P450 family 2 subfamily J: Cyp2j2 (109684284); cytochrome P450 family 3 subfamily A: 109701918, 109702004.
Linoleate => 12(13)-EpOME. Linoleate + Oxygen + NADPH + H+ <=> 12(13)-EpOME + NADP+ + H2O (R07056, EC 1.14.14.1, 1.14.14.-). Catalysed by cytochrome P450 family 1 subfamily A2: Cyp1a2; cytochrome P450 family 2 subfamily C: 109675594, 109686866, 109686867, 109701911; cytochrome P450 family 2 subfamily E1: Cyp2e1; cytochrome P450 family 2 subfamily J: Cyp2j2; cytochrome P450 family 3 subfamily A: 109701918, 109702004.

The pathway described above: Linoleic acid metabolism - Castor canadensis (American beaver)
KEGG pathway ccan00591
Class: Metabolism > Lipid metabolism
